Protein homeostasis > ubiquitin-proteasome system > membrane-associated protein degradation > CDC48-NPL4-UFD1 chaperone complex > component UFD1
Musa acuminata, MapMan bin assignment (PLAZA 5.0)

Identifier: 19.2.4.1.2
Parent bin: Protein homeostasis > ubiquitin-proteasome system > membrane-associated protein degradation > CDC48-NPL4-UFD1 chaperone complex

Genes assigned to this bin (3):
- Ma01_g03430
- Ma09_g21370
- Ma09_g24860
